Pathway: Tyrosine metabolism - Pelodictyon phaeoclathratiforme
KEGG pathway pph00350
Organism: Pelodictyon phaeoclathratiforme (Prokaryotes > Bacteria > Chlorobiota > Pelodictyon)
Derived from the reference map by orthology, which does not show that the pathway is active here.
Class: Metabolism > Amino acid metabolism

Reactions:
  L-Tyrosine <=> 3-(4-Hydroxyphenyl)pyruvate. L-Tyrosine + 2-Oxoglutarate <=> 3-(4-Hydroxyphenyl)pyruvate + L-Glutamate (R00734, EC 2.6.1.1, 2.6.1.9). Catalysed by aspartate aminotransferase: Ppha_1193; histidinol-phosphate aminotransferase: Ppha_1156.
  Succinate semialdehyde => Succinate. Succinate semialdehyde + NAD+ + H2O <=> Succinate + NADH + H+ (R00713, EC 1.2.1.16). Catalysed by succinate-semialdehyde dehydrogenase / glutarate-semialdehyde dehydrogenase: Ppha_2399.
  Succinate semialdehyde => Succinate. Succinate semialdehyde + NADP+ + H2O <=> Succinate + NADPH + H+ (R00714, EC 1.2.1.16, 1.2.1.79). Catalysed by succinate-semialdehyde dehydrogenase / glutarate-semialdehyde dehydrogenase: Ppha_2399.
